Pathway: Caffeine metabolism - Phaeodactylum tricornutum
KEGG pathway pti00232
Organism: Phaeodactylum tricornutum (Eukaryotes > Protists > Stramenopiles > Diatoms)
Genes are placed on KEGG's reference pathway by orthology. The organism may not use every step.
Class: Metabolism > Biosynthesis of other secondary metabolites

Reactions:
1-Methylxanthine => 1-Methyluric acid. 1-Methylxanthine + H2O + Oxygen <=> 1-Methyluric acid + Hydrogen peroxide (R07942, EC 1.17.3.2). Catalysed by xanthine dehydrogenase/oxidase: PHATRDRAFT_15968.
1,3,7-Trimethyluric acid => 3,6,8-Trimethylallantoin. 1,3,7-Trimethyluric acid + Oxygen + 2 H2O <=> 3,6,8-Trimethylallantoin + CO2 + Hydrogen peroxide (R07981, EC 1.7.3.3). Catalysed by urate oxidase: PHATRDRAFT_29736.
1,7-Dimethylxanthine => 1,7-Dimethyluric acid. 1,7-Dimethylxanthine + Oxygen + H2O <=> 1,7-Dimethyluric acid + Hydrogen peroxide (R07977, EC 1.17.3.2). Catalysed by xanthine dehydrogenase/oxidase: PHATRDRAFT_15968.
Theobromine => 3,7-Dimethyluric acid. Theobromine + H2O + Oxygen <=> 3,7-Dimethyluric acid + Hydrogen peroxide (R07978, EC 1.17.3.2). Catalysed by xanthine dehydrogenase/oxidase: PHATRDRAFT_15968.
7-Methylxanthine => 7-Methyluric acid. 7-Methylxanthine + Oxygen + H2O <=> 7-Methyluric acid + Hydrogen peroxide (R07979, EC 1.17.3.2). Catalysed by xanthine dehydrogenase/oxidase: PHATRDRAFT_15968.
